# Nitrogen metabolism - Desulfovibrio subterraneus
KEGG pathway dsb00910
Organism: Desulfovibrio subterraneus (Prokaryotes > Bacteria > Thermodesulfobacteriota > Desulfovibrio)
Derived from the reference map by orthology, which does not show that the pathway is active here.
Class: Metabolism > Energy metabolism

The biological process of the nitrogen cycle is a complex interplay among different microorganisms catalyzing different reactions, where nitrogen is found in various oxidation states ranging from +5 in nitrate to -3 in ammonia. The core nitrogen cycle involves four reduction pathways and two oxidation pathways. Nitrogen fixation is the process of reducing atmospheric molecular nitrogen to ammonia, a biologically useful reduced form incorporated into amino acids and other vital compounds. The ability of fixing atmospheric nitrogen by the nitrogenase enzyme complex is present in restricted prokaryotes (diazotrophs). The other reduction pathways are assimilatory nitrate reduction and dissimilatory nitrate reduction both for conversion to ammonia, and denitrification. Denitrification is a respiration in which nitrate or nitrite is reduced as a terminal electron acceptor under low oxygen or anoxic conditions, producing gaseous nitrogen compounds (N2, NO and N2O) to the atmosphere. The two oxidation pathways are nitrification and anaerobic ammonium oxidation (anammox). Nitrification is the oxidation of ammonia (NH3) with oxygen into nitrite followed by the oxidation of nitrite into nitrate. The first step is performed by ammonia-oxidizing microorganisms (e.g., Nitrosomonas and Nitrosococcus) and the second step by nitrite-oxidizing microorganisms (e.g., Nitrobacter). Anammox is a biochemical process of oxidizing ammonium (NH4+) into dinitrogen gas (N2) using nitrite as an electron acceptor. It occurs in the anammoxosome, a membrane bound compartment inside the cytoplasm, of anammox bacteria (e.g., Planctomycetes).

## Reactions
  Nitrogen => Ammonia. 16 ATP + Nitrogen + 8 Reduced ferredoxin + 8 H+ + 16 H2O <=> 16 Orthophosphate + 16 ADP + 8 Oxidized ferredoxin + 2 Ammonia + Hydrogen (R05185, EC 1.18.6.1). Catalysed by nitrogenase molybdenum-iron protein alpha chain: nifD (LN040_09510); nitrogenase iron protein NifH: nifH (LN040_09495); nitrogenase molybdenum-iron protein beta chain: nifK (LN040_09515).
  Hydroxylamine => Nitrite. Hydroxylamine + H2O + 4 Ferricytochrome c <=> Nitrite + 4 Ferrocytochrome c + 5 H+ (R10164, EC 1.7.2.6). Catalysed by hydroxylamine dehydrogenase: LN040_02740.
  Nitric oxide => Nitrous oxide. 2 Nitric oxide + 2 Ferrocytochrome c + 2 H+ <=> Nitrous oxide + 2 Ferricytochrome c + H2O (R00294, EC 1.7.2.5). Catalysed by nitric oxide reductase subunit B: LN040_09765.
  Nitrite => Ammonia. Ammonia + 2 H2O + 6 Ferricytochrome c <=> Nitrite + 6 Ferrocytochrome c + 6 H+ (R05712, EC 1.7.2.2). Catalysed by nitrite reductase (cytochrome c-552): LN040_02765, LN040_09785; cytochrome c nitrite reductase small subunit: LN040_02770, LN040_09780.
  Ammonia => L-Glutamine. ATP + L-Glutamate + Ammonia <=> ADP + Orthophosphate + L-Glutamine (R00253, EC 6.3.1.2). Catalysed by glutamine synthetase: LN040_12825, LN040_12955.
  L-Glutamate <=> Ammonia. L-Glutamate + NADP+ + H2O <=> 2-Oxoglutarate + Ammonia + NADPH + H+ (R00248, EC 1.4.1.13, 1.4.1.4). Catalysed by glutamate dehydrogenase (NADP+): gdhA (LN040_11245); glutamate synthase (NADPH) small chain: LN040_03460, gltA (LN040_11990).
  L-Glutamine => L-Glutamate. 2 L-Glutamate + NADP+ <=> L-Glutamine + 2-Oxoglutarate + NADPH + H+ (R00114, EC 1.4.1.13). Catalysed by glutamate synthase (NADPH) small chain: LN040_03460, gltA.
  CO2 => HCO3-. HCO3- + H+ <=> CO2 + H2O (R10092, EC 4.2.1.1). Catalysed by carbonic anhydrase: LN040_01315.
  Hydroxylamine => Ammonia. Ammonia + NAD+ + H2O <=> Hydroxylamine + NADH + H+ (R00143, EC 1.7.99.1). Catalysed by hydroxylamine reductase: hcp (LN040_06220), hcp (LN040_09770).
  2-Nitropropane => Nitrite. Ethylnitronate + Oxygen + Reduced FMN <=> Acetaldehyde + Nitrite + FMN + H2O (R00025, EC 1.13.12.16). Catalysed by nitronate monooxygenase: LN040_01410.

## Modules complete in this genome
  Nitrogen fixation, nitrogen => ammonia (M00175)
